Organism: Beta vulgaris
Source: MapMan bin assignment (PLAZA 5.0)

Genes assigned to this bin (1):
- EL10Ac3g07205

MapMan bin: Amino acid metabolism > biosynthesis > aspartate family > aspartate-derived amino acids > methionine > transsulfuration pathway > cystathionine beta-lyase
Identifier: 4.1.2.2.6.1.2
Parent bin: Amino acid metabolism > biosynthesis > aspartate family > aspartate-derived amino acids > methionine > transsulfuration pathway
